Vitamin B2 metabolism in Actinomyces hongkongensis HKU8
Subsystem of AGORA2 Actinomyces hongkongensis HKU8, a genome-scale metabolic model of Actinomyces hongkongensis HKU8, version 2.01. It holds 5 reactions and 5 genes.

reaction | equation | compartment | EC | gene rule | PMID
FERO: Ferroxidase | 4 Fe2+ + 4 H+ + O2 → 4 Fe3+ + 2 H2O | cytosol | 1.16.3.1 | BH719_RS07850 | -
GTPDPK: GTP diphosphokinase | ATP + GTP → AMP + Guanosine 3-diphosphate 5-triphosphate + H+ | cytosol | 2.7.6.5 | BH719_RS01085 | -
NTD5_a: 5-Nucleotidase (dTMP) | H2O + NMN → phosphate + N-Ribosylnicotinamide | cytosol | 3.1.3.35, 3.1.3.5, 3.1.3.89 | BH719_RS04175 or BH719_RS04170 | -
RBFK: Riboflavin Kinase | ATP + Riboflavin → ADP + FMN + H+ | cytosol | 2.7.1.26 | BH719_RS02215 and BH719_RS02215 | -
FMNAT: FMN Adenylyltransferase | ATP + FMN + H+ → FAD + Diphosphate | cytosol | 2.7.7.2 | BH719_RS02215 and BH719_RS02215 | -